Glutathione biosynthesis in Aliirhizobium cellulosilyticum

Class: Sulfur metabolism. Proteins placed by automatic annotation (unreviewed entries).

Sub-pathway: glutathione from L-cysteine and L-glutamate
Step 2 of 2: glutathione synthase (EC 6.3.2.3). Genes: gshB (GGE31_003371, A0A7W6S7Z0), gshB (GGE31_004771, A0A7W6TJ45), gshB (GGE31_001067, A0A7W6Y2Y0)
  gamma-L-glutamyl-L-cysteine + glycine + ATP = glutathione + ADP + phosphate + H(+) [RHEA:13557]
